Organism: Homo sapiens
Category: Metabolite Pathway / Drug Action

Reactions among these elements
1. Acetyl-CoA => 3-Hydroxy-3-methylglutaryl-CoA; catalyst: Hydroxymethylglutaryl-CoA synthase, cytoplasmic (HMGCS1)
2. 2 Acetyl-CoA <=> Acetoacetyl-CoA + Coenzyme A; catalyst: Acetyl-CoA acetyltransferase, mitochondrial (ACAT1)
3. Acetoacetyl-CoA + Acetyl-CoA => 3-Hydroxy-3-methylglutaryl-CoA; catalyst: Hydroxymethylglutaryl-CoA synthase, cytoplasmic (HMGCS1)
4. Acetoacetyl-CoA + Acetyl-CoA + Water => 3-Hydroxy-3-methylglutaryl-CoA + Coenzyme A + Hydrogen Ion; catalyst: Hydroxymethylglutaryl-CoA synthase, cytoplasmic (HMGCS1)
5. Acetoacetyl-CoA => HMG-CoA; catalyst: HMG-CoA-synthase (HMGCS1)
6. 2 Acetyl-CoA <=> Acetoacetyl-CoA; catalyst: Acetyl-CoA acetyltransferase, mitochondrial (ACAT1)
7. Dimethylallylpyrophosphate + Isopentenyl pyrophosphate => Geranyl-PP + Pyrophosphate; catalyst: Farnesyl pyrophosphate synthase (FDPS), Geranylgeranyl pyrophosphate synthase (GGPS1)
8. Geranyl-PP + Isopentenyl pyrophosphate => Farnesyl pyrophosphate + Pyrophosphate; catalyst: Farnesyl pyrophosphate synthase (FDPS), Geranylgeranyl pyrophosphate synthase (GGPS1)
9. 2 Farnesyl pyrophosphate + NADPH => Squalene + NADP + 2 Pyrophosphate; catalyst: Squalene synthase (FDFT1), squalene synthase
10. Farnesyl pyrophosphate + Isopentenyl pyrophosphate => Pyrophosphate + Geranylgeranyl-PP; catalyst: Geranylgeranyl pyrophosphate synthase
11. Isopentenyl pyrophosphate => Geranyl-PP; catalyst: Farnesyl pyrophosphate synthase (FDPS)

Proteins
Farnesyl pyrophosphate synthase (FDPS, P14324); Geranylgeranyl pyrophosphate synthase (GGPS1, O95749); Mevalonate kinase (MVK, Q03426); Phosphomevalonate kinase (PMVK, Q15126); Squalene synthase (FDFT1, P37268); Diphosphomevalonate decarboxylase (MVD, P53602); Hydroxymethylglutaryl-CoA synthase, cytoplasmic (HMGCS1, Q01581); Acetyl-CoA acetyltransferase, mitochondrial (ACAT1, P24752)

Genes in the diagram
HMGCLL1

Compounds and other labels in the diagram
3-Hydroxy-3-methylglutaryl-CoA; Acetoacetyl-CoA; Acetyl-CoA; Adenosine diphosphate; Adenosine triphosphate; Apoptosis; Carbon dioxide; Cholesterol; Coenzyme A; Dimethylallylpyrophosphate; Farnesyl pyrophosphate; Geranyl-PP; Geranylgeranyl-PP; HMG-CoA; Hydrogen Ion; Isopentenyl pyrophosphate; Magnesium; NADP; NADPH; Phosphate; Protein; Pyrophosphate; Squalene; Water; Zoledronate

Description
Zoledronate also known as zoledronic acid is a third-generation bisphosphonate used to treat malignancy with hypercalcemia, myeloma and bone metastasis from tumors. Zoledronate is taken up into the bone and binds to hydroxyapatite, during bone resorption zoledronate is released and taken up into the osteoclast by endocytosis. Within the cytosol of the osteoclast, it inhibits geranylgeranyl pyrophosphate synthase and farnesyl pyrophosphate synthase. Without these enzymes components needed for the prenylation of proteins are stopped, and this leads to apoptosis of the osteoclast.

References
PMID 17878149, PMID 11870242, PMID 16000365, PMID 14702039, PMID 14574404

Pathway: Zoledronate Action Pathway (SMP0126324)